# Protein modification > dephosphorylation > serine/threonine protein phosphatase superfamily > PPP Fe-Zn-dependent phosphatase families > PPKL phosphatase

Organism: Ostreococcus lucimarinus
Source: MapMan bin assignment (Mercator4 X4, Ensembl Plants 39)

Genes assigned to this bin (1):
- OSTLU_200 (predicted protein)

Identifier: 18.10.1.1.7
Parent bin: Protein modification > dephosphorylation > serine/threonine protein phosphatase superfamily > PPP Fe-Zn-dependent phosphatase families
